# Lipid metabolism > lipid degradation

Organism: Musa acuminata
Source: MapMan bin assignment (PLAZA 5.0)

Lipid metabolism > lipid degradation > triacylglycerol lipase activities (27):
Ma00_g04840 Ma00_g05120 Ma01_g00420 Ma03_g01710 Ma03_g05640 Ma03_g12660 Ma03_g15580 Ma03_g30720 Ma04_g03800 Ma06_g20540 Ma06_g20550 Ma06_g20560 Ma06_g36310 Ma06_g36320 Ma07_g20260 Ma07_g24370 Ma07_g24380 Ma07_g24390 Ma08_g02480 Ma08_g16470 Ma08_g30530 Ma09_g21860 Ma09_g24980 Ma10_g06190 Ma10_g23100
Ma10_g26710 Ma10_g30020

Lipid metabolism > lipid degradation > phospholipase activities (83):
Ma07_g01100 Ma05_g17780 Ma10_g11950 Ma11_g00470 Ma02_g03300 Ma07_g24920 Ma10_g03940 Ma07_g20380 Ma02_g14170 Ma06_g23110 Ma03_g21180 Ma01_g08090 Ma04_g25710 Ma03_g26370 Ma05_g23630 Ma04_g15970 Ma05_g28990 Ma02_g02710 Ma09_g11320 Ma02_g07840 Ma01_g13410 Ma04_g21110 Ma03_g15120 Ma06_g01510 Ma02_g19880
Ma06_g07820 Ma03_g26310 Ma06_g38900 Ma08_g27060 Ma11_g10640 Ma02_g24190 Ma08_g11770 Ma11_g24090 Ma11_g18580 Ma03_g06790 Ma08_g15600 Ma07_g09990 Ma08_g30750 Ma02_g14890 Ma06_g00130 Ma02_g01740 Ma05_g02400 Ma08_g14590 Ma08_g26980 Ma11_g01110 Ma06_g23850 Ma04_g31450 Ma07_g12760 Ma11_g05000 Ma04_g27440
Ma08_g04150 Ma00_g04940 Ma05_g02290 Ma06_g33000 Ma02_g10300 Ma10_g26890 Ma06_g08520 Ma05_g02390 Ma05_g20830 Ma10_g25600 Ma09_g27630 Ma02_g10290 Ma06_g37750 Ma08_g02760 Ma06_g38910 Ma10_g25490 Ma07_g18790 Ma07_g18780 Ma08_g14850 Ma08_g21420 Ma01_g07930 Ma07_g11600 Ma08_g09380 Ma05_g03610 Ma06_g01370
Ma10_g02460 Ma01_g02670 Ma05_g22560 Ma09_g15830 Ma07_g11670 Ma04_g38270 Ma08_g06960 Ma06_g03920

Lipid metabolism > lipid degradation > fatty acid degradation (36):
Ma01_g07210, Ma01_g08740, Ma02_g03420, Ma02_g03660, Ma02_g16990, Ma02_g24010, Ma03_g00220, Ma03_g03470, Ma03_g08210, Ma03_g13720, Ma03_g24860, Ma03_g25310, Ma04_g01300, Ma05_g00640, Ma05_g01950, Ma06_g07500, Ma07_g14330, Ma07_g23950, Ma08_g10870, Ma08_g12620, Ma08_g21270, Ma08_g21910, Ma08_g24810, Ma08_g29380, Ma08_g30510,
Ma09_g11440, Ma09_g15890, Ma09_g16290, Ma09_g18930, Ma09_g30860, Ma10_g06630, Ma10_g14270, Ma11_g01080, Ma11_g06910, Ma11_g15280, Ma11_g15660

Lipid metabolism > lipid degradation > glycerol metabolism (7):
Ma11_g15560, Ma04_g10130, Ma08_g09640, Ma06_g37050, Ma08_g24780, Ma09_g23340, Ma11_g05680

Lipid metabolism > lipid degradation > sphingolipid degradation (13):
Ma06_g07980, Ma06_g19820, Ma09_g07880, Ma07_g26160, Ma08_g33740, Ma01_g04060, Ma04_g36700, Ma04_g30270, Ma06_g07250, Ma04_g08420, Ma01_g19210, Ma06_g30680, Ma04_g33050

Identifier: 5.7
Parent bin: Lipid metabolism
Child terms with annotated genes: Lipid metabolism > lipid degradation > triacylglycerol lipase activities (27); Lipid metabolism > lipid degradation > phospholipase activities (83); Lipid metabolism > lipid degradation > fatty acid degradation (36); Lipid metabolism > lipid degradation > glycerol metabolism (7); Lipid metabolism > lipid degradation > sphingolipid degradation (13)
